Organism: Salmonella enterica subsp. arizonae. Proteins placed by automatic annotation (unreviewed entries).

Sub-pathway: D-glycerate from galactarate
Step 1 of 3: galactarate dehydratase (EC 4.2.1.42). Genes: garD (NCTC7307_00699, A0A2X4SY23)
  galactarate = 5-dehydro-4-deoxy-D-glucarate + H2O [RHEA:16005]
Step 2 of 3: 2-dehydro-3-deoxyglucarate aldolase (EC 4.1.2.20). Genes: garL (NCTC7307_00701, A0A2X4T1C2)
  5-dehydro-4-deoxy-D-glucarate = 2-hydroxy-3-oxopropanoate + pyruvate [RHEA:27726]
  2-dehydro-3-deoxy-D-glucarate = 2-hydroxy-3-oxopropanoate + pyruvate [RHEA:10268]
  D-glyceraldehyde + pyruvate = 2-dehydro-3-deoxy-L-galactonate [RHEA:80055]
Step 3 of 3: 2-hydroxy-3-oxopropionate reductase (EC 1.1.1.60). Genes: garR (NCTC7307_00702, A0A2X4TJK1)
  (R)-glycerate + NAD(+) = 2-hydroxy-3-oxopropanoate + NADH + H(+) [RHEA:18845]
  (R)-glycerate + NADP(+) = 2-hydroxy-3-oxopropanoate + NADPH + H(+) [RHEA:18841]

Pathway: galactarate degradation (carbohydrate acid metabolism) in Salmonella enterica subsp. arizonae.
